FAD biosynthesis in Seonamhaeicola algicola

Class: Cofactor biosynthesis. Proteins placed by automatic annotation (unreviewed entries).

Sub-pathway: FAD from FMN
Step 1 of 1: FAD synthase (EC 2.7.7.2); riboflavin kinase (EC 2.7.1.26). Genes: FUA26_03165 (A0A5C7B4K7)
  FMN + ATP + H(+) = FAD + diphosphate [RHEA:17237]
  riboflavin + ATP = FMN + ADP + H(+) [RHEA:14357]
